Pathway: Galactose metabolism - Phyllopteryx taeniolatus (common seadragon)
KEGG pathway ptao00052
Organism: Phyllopteryx taeniolatus (common seadragon) (Eukaryotes > Animals > Fishes > other Teleostei)
Derived from the reference map by orthology, which does not show that the pathway is active here.
Class: Metabolism > Carbohydrate metabolism

## Galactose degradation, Leloir pathway, galactose => alpha-D-glucose-1P (module M00632, partly present)
Step 1: D-Galactose <=> alpha-D-Galactose (R10619, EC 5.1.3.3). Catalysed by aldose 1-epimerase: galm (133485809).
Step 2: alpha-D-Galactose => alpha-D-Galactose 1-phosphate. Reaction R01092. No gene is listed for this step.
Step 3: alpha-D-Galactose 1-phosphate + UDP-glucose <=> UDP-alpha-D-galactose + D-Glucose 1-phosphate. UDP-glucose + alpha-D-Galactose 1-phosphate <=> D-Glucose 1-phosphate + UDP-alpha-D-galactose (R00955, EC 2.7.7.12). Catalysed by UDPglucose--hexose-1-phosphate uridylyltransferase: galt (133489963).
Step 4: UDP-alpha-D-galactose <=> UDP-glucose. UDP-glucose <=> UDP-alpha-D-galactose (R00291, EC 5.1.3.2). Catalysed by UDP-glucose 4-epimerase: gale (133488041).

## Further reactions
- D-Galactose <=> Galactitol. D-Galactose + NADH + H+ <=> Galactitol + NAD+ (R01093, EC 1.1.1.21). Catalysed by aldehyde reductase: 133471589.
- D-Tagatose 6-phosphate <=> D-Tagatose 1,6-bisphosphate. D-Tagatose 6-phosphate + ATP <=> D-Tagatose 1,6-bisphosphate + ADP (R03236, EC 2.7.1.11). Catalysed by 6-phosphofructokinase 1: 133464942, pfkpa (133470220), pfkmb (133483977), pfkla (133486536), pfkpb (133488990).
- D-Tagatose 6-phosphate <=> D-Tagatose 1,6-bisphosphate. CTP + D-Tagatose 6-phosphate <=> CDP + D-Tagatose 1,6-bisphosphate (R03237, EC 2.7.1.11). Catalysed by 6-phosphofructokinase 1: 133464942, pfkpa, pfkmb, pfkla, pfkpb.
- D-Tagatose 6-phosphate <=> D-Tagatose 1,6-bisphosphate. UTP + D-Tagatose 6-phosphate <=> UDP + D-Tagatose 1,6-bisphosphate (R03238, EC 2.7.1.11). Catalysed by 6-phosphofructokinase 1: 133464942, pfkpa, pfkmb, pfkla, pfkpb.
- D-Tagatose 6-phosphate <=> D-Tagatose 1,6-bisphosphate. ITP + D-Tagatose 6-phosphate <=> IDP + D-Tagatose 1,6-bisphosphate (R03239, EC 2.7.1.11). Catalysed by 6-phosphofructokinase 1: 133464942, pfkpa, pfkmb, pfkla, pfkpb.
- D-Galactose <=> Galactitol. D-Galactose + NADPH + H+ <=> Galactitol + NADP+ (R01095, EC 1.1.1.21). Catalysed by aldehyde reductase: 133471589.
- UDP-alpha-D-galactose => Lactose. UDP-alpha-D-galactose + D-Glucose <=> UDP + Lactose (R00503, EC 2.4.1.22). Catalysed by beta-1,4-galactosyltransferase 1: 133469982, b4galt1l (133484617); beta-1,4-galactosyltransferase 2: b4galt2 (133489029).
- Lactose => alpha-D-Glucose + D-Galactose. Lactose + H2O <=> alpha-D-Glucose + D-Galactose (R01678, EC 3.2.1.108, 3.2.1.23). Catalysed by lactase-phlorizin hydrolase: 133486842; beta-galactosidase: glb1 (133477225).
- alpha-D-Glucose <=> alpha-D-Glucose 6-phosphate. ATP + alpha-D-Glucose <=> ADP + alpha-D-Glucose 6-phosphate (R01786, EC 2.7.1.1, 2.7.1.2). Catalysed by hexokinase: 133467726, 133474336, hk2 (133474696), 133476611; glucokinase: gck (133475114).
- alpha-D-Glucose 6-phosphate <=> alpha-D-Glucose. alpha-D-Glucose 6-phosphate + H2O <=> alpha-D-Glucose + Orthophosphate (R01788, EC 3.1.3.9). Catalysed by glucose-6-phosphatase: g6pc1a.2 (133468922), g6pc1a.1 (133468923), g6pc3 (133469343), 133486719.
- alpha-D-Galactosyl-(1->3)-1D-myo-inositol <=> D-Galactose + myo-Inositol. alpha-D-Galactosyl-(1->3)-1D-myo-inositol + H2O <=> myo-Inositol + D-Galactose (R01194, EC 3.2.1.22). Catalysed by alpha-galactosidase: gla (133484820).
- Raffinose => Sucrose. Raffinose + H2O <=> D-Galactose + Sucrose (R01103, EC 3.2.1.22). Catalysed by alpha-galactosidase: gla.
- Sucrose => D-Glucose + D-Fructose. Sucrose + H2O <=> D-Fructose + D-Glucose (R00801, EC 3.2.1.20). Catalysed by maltase-glucoamylase: si (133482310); lysosomal alpha-glucosidase: gaa (133466054), gaa2 (133477269).
- Melibiose => D-Galactose + D-Glucose. Melibiose + H2O <=> D-Galactose + D-Glucose (R01101, EC 3.2.1.22). Catalysed by alpha-galactosidase: gla.
- Stachyose => D-Galactose + Raffinose. Stachyose + H2O <=> Raffinose + D-Galactose (R03634, EC 3.2.1.22). Catalysed by alpha-galactosidase: gla.
- D-Gal alpha 1->6D-Gal alpha 1->6D-Glucose => Melibiose + D-Galactose. D-Gal alpha 1->6D-Gal alpha 1->6D-Glucose + H2O <=> D-Galactose + Melibiose (R05549, EC 3.2.1.22). Catalysed by alpha-galactosidase: gla.
- D-Glucose 1-phosphate <=> UDP-glucose. UTP + D-Glucose 1-phosphate <=> Diphosphate + UDP-glucose (R00289, EC 2.7.7.9). Catalysed by UTP--glucose-1-phosphate uridylyltransferase: 133476594, ugp2b (133486231).
- D-Glucose 1-phosphate <=> alpha-D-Glucose 6-phosphate (R00959, EC 5.4.2.2). Catalysed by phosphoglucomutase: pgm1 (133480536), 133488433; phosphoglucomutase / phosphopentomutase: pgm2 (133477027).
- 3-beta-D-Galactosyl-sn-glycerol <=> Glycerol + D-Galactose. 3-beta-D-Galactosyl-sn-glycerol + H2O <=> D-Galactose + Glycerol (R01104, EC 3.2.1.22). Catalysed by alpha-galactosidase: gla.
- Epimelibiose <=> D-Mannose + D-Galactose. Epimelibiose + H2O <=> D-Mannose + D-Galactose (R01329, EC 3.2.1.22). Catalysed by alpha-galactosidase: gla.
- Melibiitol <=> D-Sorbitol + D-Galactose. Melibiitol + H2O <=> D-Sorbitol + D-Galactose (R02926, EC 3.2.1.22). Catalysed by alpha-galactosidase: gla.
